A KEGG organism pathway
Organism: Macaca thibetana thibetana (Pere David's macaque) (Eukaryotes > Animals > Mammals > Primates)
Projected from a reference pathway through KEGG orthologs, so not all of it need apply to this organism.

Interactions and regulation (reference wiring, genes placed by orthology):
- Key: -> activation, -| inhibition, => induced expression, =| repressed expression, --- binding, -+- dissociation, ..> indirect effect, -/- lost interaction, ... state change.
- Ethanol -| GRIN1 group (GRIN1, GRIN2A, GRIN2B, GRIN2C, GRIN2D, GRIN3A, GRIN3B)
- HDAC2 group (HDAC2, HDAC1, HDAC3, HDAC4, HDAC5, HDAC6, HDAC7, HDAC8, HDAC9, HDAC10, HDAC11) --- the complex of 126931343 [H2A] group (126931343 [H2A], 126932652 [H2A], 126932661 [H2A], 126932666 [H2A], 126932672 [H2A], 126936072 [H2A], 126936901 [H2A], 126945510 [H2A], 126945511 [H2A], 126945513 [H2A], 126945736 [H2A], 126946352 [H2A], 126950191 [H2A], 126952994 [H2A], 126953518 [H2A], 126953520 [H2A], 126953521 [H2A], 126953522 [H2A], 126953523 [H2A], 126953524 [H2A], 126953525 [H2A], 126953526 [H2A], 126953527 [H2A], 126953528 [H2A], 126953529 [H2A], 126955216 [H2A], 126955997 [H2A], 126958195 [H2A], 126962516 [H2A]) + 126932605 [H2B] group (126932605 [H2B], 126932680 [H2B], 126936916 [H2B], 126936921 [H2B], 126946028 [H2B], 126946037 [H2B], 126946038 [H2B], 126946039 [H2B], 126946045 [H2B], 126946046 [H2B], 126951645 [H2B], 126952995 [H2B], 126952996 [H2B], 126953513 [H2B], 126953531 [H2B], 126953532 [H2B], 126953533 [H2B], 126953534 [H2B], 126953535 [H2B], 126953536 [H2B], 126953537 [H2B], 126953538 [H2B], 126953539 [H2B], 126953540 [H2B], 126953542 [H2B], 126953543 [H2B], 126956617 [H2B])
- HAT1 --- the complex of 126931342 [H4] group (126931342 [H4], 126932754 [H4], 126932758 [H4], 126953544 [H4], 126953545 [H4], 126953550 [H4], 126953551 [H4]) + H3-4 group (H3-4, 126929757 [H3], 126930844 [H3], 126932604 [H3], 126937204 [H3], 126939277 [H3], 126941981 [H3], 126946311 [H3], 126946704 [H3], 126949879 [H3], 126952817 [H3], 126953333 [H3], 126953340 [H3], 126953515 [H3], 126953516 [H3], 126953517 [H3], 126953554 [H3], 126953555 [H3], 126953613 [H3], 126956436 [H3], 126962053 [H3])
- Dopamine -> DRD2; DRD1
- DRD2 -> GNAI3 group (GNAI3, GNAI2, GNAI1, GNAO1, GNB1, GNB2, GNB3, GNB4, GNB5, GNG2, GNG3, GNG4, GNG5, GNG7, GNG8, GNG10, GNG11, GNG12, GNG14, GNG13, GNGT1, GNGT2, 126935723 [GNG5], 126951422 [GNG5], 126955333 [GNG5])
- GNAI3 group -> ADCY5
- ADCY5 -> 3',5'-Cyclic AMP
- 3',5'-Cyclic AMP -> PRKACG/PRKACA/PRKACB
- PRKACG/PRKACA/PRKACB -> CREB1 group (CREB1, ATF2, ATF4, CREB3L4, CREB3L1, CREB3, CREB3L3, CREB3L2, CREB5, ATF6B) (phosphorylation)
- CREB1 group => CRH; NPY; BDNF
- BDNF -> NTRK2
- DRD1 -> 126929358 [GNAS]/126929369 [GNAS]
- 126929358 [GNAS]/126929369 [GNAS] -> ADCY5
- Ethanol -| SLC29A2/SLC29A1/SLC29A3
- Adenosine -> ADORA2A/ADORA2B
- ADORA2A/ADORA2B -> 126929358 [GNAS]/126929369 [GNAS]
- SOS1/SOS2 -> HRAS/KRAS/NRAS
- HRAS/KRAS/NRAS -> ARAF/BRAF/RAF1
- ARAF/BRAF/RAF1 -> MAP2K1 (phosphorylation)
- MAP2K1 -> MAPK1/MAPK3 (phosphorylation)
- MAPK1/MAPK3 => PDYN (indirect effect)
- CALM2 group (CALM2, CALM3, CALML6, CALML4, CALM1, CALML5, CALML3, 126951481 [CALM], 126961592 [CALM]) -> CAMKK1/CAMKK2; HRAS/KRAS/NRAS
- MAPK1/MAPK3 -> CREB1 group (indirect effect)
- CREB1 group => FOSB
- CAMKK1/CAMKK2 -> CAMK4
- CAMK4 -> CREB1 group (phosphorylation)
- PKIA -| PRKACG/PRKACA/PRKACB
- PRKACG/PRKACA/PRKACB -> PPP1R1B; GRIN1 group (phosphorylation)
- PPP1R1B -| PPP1CC/PPP1CB/PPP1CA
- PPP1CC/PPP1CB/PPP1CA -| GRIN1 group (dephosphorylation)

Genes:
- PDYN (126929103): proenkephalin-B [K15840]
- 126929358: guanine nucleotide-binding protein G(s) subunit alpha [K04632]
- 126929369: guanine nucleotide-binding protein G(s) subunit alpha [K04632]
- HDAC10 (126929449): polyamine deacetylase HDAC10 isoform X1 [K18671; EC 3.5.1.98]
- ADORA2A (126929656): adenosine receptor A2a [K04266]
- MAPK1 (126929669): mitogen-activated protein kinase 1 [K04371; EC 2.7.11.24]
- 126929757: histone H3.3A-like [K11253]
- GNAI3 (126929846): guanine nucleotide-binding protein G(i) subunit alpha [K04630]
- HDAC7 (126930151): histone deacetylase 7 isoform X1 [K11408; EC 3.5.1.98]
- GNB3 (126930448): guanine nucleotide-binding protein G(I)/G(S)/G(T) subunit beta-3 [K07825]
- CAMKK2 (126930629): calcium/calmodulin-dependent protein kinase kinase 2 [K07359; EC 2.7.11.17]
- GRIN2B (126930739): glutamate receptor ionotropic, NMDA 2B [K05210]
- NRAS (126930824): GTPase NRas [K07828]
- 126930844: histone H3.3A [K11253]
- 126931342: histone H4 [K11254]
- 126931343: histone H2A.J [K11251]
- PPP1CC (126931492): serine\/threonine-protein phosphatase PP1-gamma catalytic subunit [K06269; EC 3.1.3.16]
- KRAS (126931572): GTPase KRas [K07827]
- HAT1 (126932489): histone acetyltransferase type B catalytic subunit isoform X1 [K11303; EC 2.3.1.48]
- HDAC4 (126932547): histone deacetylase 4 isoform X1 [K11406; EC 3.5.1.98]
- 126932604: histone H3 [K11253]
- 126932605: histone H2B type 2-F isoform X1 [K11252]
- 126932652: histone H2A type 2-A [K11251]
- 126932661: histone H2A type 2-A [K11251]
- 126932666: histone H2A type 2-B [K11251]
- 126932672: histone H2A type 2-C [K11251]
- ATF2 (126932678): cyclic AMP-dependent transcription factor ATF-2 [K04450]
- 126932680: histone H2B type 2-E [K11252]
- 126932754: histone H4 [K11254]
- 126932758: histone H4 [K11254]
- CREB1 (126933094): cyclic AMP-responsive element-binding protein 1 isoform X1 [K05870]
- SOS1 (126933534): son of sevenless [K03099]
- SHC1 (126933571): SHC-transforming protein 1 [K06279]
- PPP1CB (126933834): serine\/threonine-protein phosphatase PP1-beta catalytic subunit [K06269; EC 3.1.3.16]
- CREB3L4 (126934237): cyclic AMP-responsive element-binding protein 3 [K09048]
- CALM2 (126934255): calmodulin-2 [K02183]
- BDNF (126934686): brain-derived neurotrophic factor isoform X1 [K04355]
- SLC29A2 (126935364): equilibrative nucleoside transporter 2 [K15014]
- PPP1CA (126935389): serine\/threonine-protein phosphatase PP1-alpha catalytic subunit [K06269; EC 3.1.3.16]
- GNG3 (126935530): guanine nucleotide-binding protein G(I)/G(S)/G(O) subunit gamma-3 [K04540]
- 126935723: guanine nucleotide-binding protein G(I)/G(S)/G(O) subunit gamma-5 [K04542]
- CREB3L1 (126935751): cyclic AMP-responsive element-binding protein 3 [K09048]
- TH (126935834): tyrosine 3-monooxygenase [K00501; EC 1.14.16.2]
- HRAS (126935869): GTPase HRas isoform X1 [K02833]
- DRD2 (126935923): dopamine receptor D2 [K04145]
- 126936072: histone H2AX [K11251]
- H3-4 (126936887): histone H3.1t [K11253]
- GRIN1 (126936897): glutamate receptor ionotropic, NMDA 1 [K05208]
- 126936901: histone H2A type 3 [K11251]
- 126936916: histone H2B type 3-B [K11252]
- 126936921: H2B.U histone 2 [K11252]
- 126937204: histone H3.3A [K11253]
- NTRK2 (126937627): neurotrophic tyrosine kinase receptor type 2 [K04360; EC 2.7.10.1]
- PRKACG (126937647): cAMP-dependent protein kinase catalytic subunit gamma [K04345; EC 2.7.11.11]
- SHC3 (126937656): SHC-transforming protein 3 [K17448]
- GNG10 (126937751): guanine nucleotide-binding protein G(I)/G(S)/G(O) subunit gamma-10 [K04545]
- GRIN3A (126937764): glutamate receptor ionotropic, NMDA 3A [K05213]
- CREB3 (126938066): cyclic AMP-responsive element-binding protein 3 [K09048]
- PPP1R1B (126938566): protein phosphatase 1 regulatory subunit 1B isoform X1 [K15494]
- HDAC5 (126938665): histone deacetylase 5 isoform X1 [K11406; EC 3.5.1.98]
- ADORA2B (126938806): adenosine receptor A2b [K04267]
- GRIN2C (126939160): glutamate receptor ionotropic, NMDA 2C [K05211]
- GRB2 (126939255): growth factor receptor-bound protein 2 [K04364]
- 126939277: histone H3.3A [K11253]
- GNG12 (126939573): guanine nucleotide-binding protein G(I)/G(S)/G(O) subunit gamma-12 [K04347]
- GNGT2 (126939894): guanine nucleotide-binding protein G(I)/G(S)/G(O) subunit gamma-T2 [K04549]
- CAMKK1 (126939943): calcium/calmodulin-dependent protein kinase kinase 1 [K00908; EC 2.7.11.17]
- 126941981: histone H3.3C-like [K11253]
- PRKACA (126942437): cAMP-dependent protein kinase catalytic subunit alpha isoform X1 [K04345; EC 2.7.11.11]
- GNG4 (126942604): guanine nucleotide-binding protein G(I)/G(S)/G(O) subunit gamma-4 [K04541]
- CREB3L3 (126942639): cyclic AMP-responsive element-binding protein 3 [K09048]
- GNG14 (126942836): guanine nucleotide-binding protein G(I)/G(S)/G(O) subunit gamma-12 [K04347]
- GNG7 (126942881): guanine nucleotide-binding protein G(I)/G(S)/G(O) subunit gamma-7 [K04543]
- GRIN3B (126942934): glutamate receptor ionotropic, NMDA 3B [K05214]
- SHC2 (126942949): SHC-transforming protein 2 [K17447]
- CALM3 (126943484): calmodulin-3 isoform X1 [K02183]
- FOSB (126943490): protein FosB [K09029]
- GNG8 (126943523): guanine nucleotide-binding protein G(I)/G(S)/G(O) subunit gamma-8 [K04544]
- GRIN2D (126943541): glutamate receptor ionotropic, NMDA 2D [K05212]
- GNAO1 (126943869): guanine nucleotide-binding protein G(o) subunit alpha [K04534]
- MAPK3 (126944456): mitogen-activated protein kinase 3 isoform X1 [K04371; EC 2.7.11.24]
- GRIN2A (126944576): glutamate receptor ionotropic, NMDA 2A [K05209]
- GNG13 (126944893): guanine nucleotide-binding protein G(I)/G(S)/G(O) subunit gamma-13 [K04547]
- 126945510: histone H2A-Bbd type 2/3-like [K11251]
- 126945511: histone H2A-Bbd type 2/3-like [K11251]
- 126945513: histone H2A-Bbd type 2/3-like [K11251]
- HDAC6 (126945539): histone deacetylase 6 isoform X1 [K11407; EC 3.5.1.98]
- 126945545: monoamine oxidase [K00274; EC 1.4.3.4]
- ARAF (126945567): A-Raf proto-oncogene serine/threonine-protein kinase [K08845; EC 2.7.11.1]
- MAOB (126945577): monoamine oxidase [K00274; EC 1.4.3.4]
- 126945736: LOW QUALITY PROTEIN: histone H2A-like 3 [K11251]
- 126946028: histone H2B type F-M-like [K11252]
- 126946037: histone H2B type W-T [K11252]
- 126946038: histone H2B type W-T-like [K11252]
- 126946039: histone H2B type W-T-like [K11252]
- 126946045: histone H2B type F-M [K11252]
- 126946046: histone H2B type F-M [K11252]
- HDAC8 (126946245): histone deacetylase 8 isoform X1 [K11405; EC 3.5.1.98]
- 126946311: histone H3.3A-like [K11253]
- 126946352: LOW QUALITY PROTEIN: histone H2A-like 3 [K11251]
- 126946704: histone H3.3A-like [K11253]
- GNB4 (126947562): guanine nucleotide-binding protein subunit beta-4 [K04538]
- HDAC11 (126947740): histone deacetylase 11 isoform X1 [K11418; EC 3.5.1.98]
- GNAI2 (126948709): guanine nucleotide-binding protein G(i) subunit alpha [K04630]
- RAF1 (126949054): RAF proto-oncogene serine/threonine-protein kinase [K04366; EC 2.7.11.1]
- ADCY5 (126949094): adenylate cyclase 5 [K08045; EC 4.6.1.1]
- BRAF (126949633): B-Raf proto-oncogene serine/threonine-protein kinase [K04365; EC 2.7.11.1]
- 126949879: histone H3.3A-like [K11253]
- GNAI1 (126949885): guanine nucleotide-binding protein G(i) subunit alpha [K04630]
- GNGT1 (126949942): guanine nucleotide-binding protein G(T) subunit gamma-T1 [K04548]
- GNG11 (126949943): guanine nucleotide-binding protein G(I)/G(S)/G(O) subunit gamma-11 [K04546]
- HDAC9 (126950000): histone deacetylase 9 isoform X1 [K11409; EC 3.5.1.98]
- NPY (126950035): pro-neuropeptide Y [K05232]
- CREB5 (126950050): cyclic AMP-responsive element-binding protein 5 [K09047]
- 126950191: histone H2A.V isoform X1 [K11251]
- GNB2 (126950415): guanine nucleotide-binding protein G(I)/G(S)/G(T) subunit beta-2 [K04537]
- CREB3L2 (126951142): cyclic AMP-responsive element-binding protein 3 [K09048]
- 126951422: guanine nucleotide-binding protein G(I)/G(S)/G(O) subunit gamma-5 [K04542]
- DDC (126951474): aromatic-L-amino-acid/L-tryptophan decarboxylase [K01593; EC 4.1.1.28, 4.1.1.105]
- 126951481: calmodulin-1-like [K02183]
- 126951645: histone H2B type 2-K1 [K11252]
- GNB1 (126952008): guanine nucleotide-binding protein G(I)/G(S)/G(T) subunit beta-1 [K04536]
- HDAC2 (126952258): histone deacetylase 2 [K06067; EC 3.5.1.98]
- CALML6 (126952282): calmodulin-like protein 6 [K02183]
- SLC29A1 (126952402): equilibrative nucleoside transporter 1 isoform X1 [K15014]
- 126952817: histone H3.3C-like [K11253]
- 126952994: histone H2A type 1-A [K11251]
- 126952995: histone H2B type 1-A-like [K11252]
- 126952996: histone H2B type 1-A [K11252]
- ATF6B (126953217): cyclic AMP-dependent transcription factor ATF-6 beta [K09049]
- 126953333: uncharacterized protein LOC126953333 [K11253]
- 126953340: histone H3.1-like [K11253]
- 126953513: histone H2B type 1-M-like [K11252]
- 126953515: histone H3.1 [K11253]
- 126953516: histone H3.1 [K11253]
- 126953517: histone H3.1 [K11253]
- 126953518: histone H2A type 1-C [K11251]
- 126953520: histone H2A type 1 [K11251]
- 126953521: histone H2A type 1 [K11251]
- 126953522: histone H2A type 1 [K11251]
- 126953523: histone H2A type 1-D [K11251]
- 126953524: histone H2A type 1-H-like [K11251]
- 126953525: histone H2A type 1-B [K11251]
- 126953526: histone H2A type 1-B [K11251]
- 126953527: histone H2A type 1 [K11251]
- 126953528: histone H2A type 1-J [K11251]
- 126953529: histone H2A type 1-H [K11251]
- 126953531: histone H2B type 1-K [K11252]
- 126953532: histone H2B type 1-O [K11252]
- 126953533: histone H2B type 1-M [K11252]
- 126953534: histone H2B type 1-J [K11252]
- 126953535: histone H2B type 1-C/E/F/G/I [K11252]
- 126953536: histone H2B type 1-F/J/L-like [K11252]
- 126953537: histone H2B type 1-C/E/F/G/I [K11252]
- 126953538: histone H2B type 1-B [K11252]
- 126953539: histone H2B type 1-C/E/F/G/I [K11252]
- 126953540: histone H2B type 1-C/E/F/G/I-like [K11252]
- 126953542: histone H2B type 1-C/E/F/G/I [K11252]
- 126953543: histone H2B type 1-F/J/L [K11252]
- 126953544: histone H4 [K11254]
- 126953545: histone H4 [K11254]
- 126953550: histone H4 [K11254]
- 126953551: histone H4 [K11254]
- 126953554: histone H3.1t-like [K11253]
- 126953555: histone H3.1-like [K11253]
- 126953613: histone H3.3A-like [K11253]
- 126955216: histone H2A.Z [K11251]
- 126955333: guanine nucleotide-binding protein G(I)/G(S)/G(O) subunit gamma-5 [K04542]
- 126955997: core histone macro-H2A.1 isoform X1 [K11251]
- CAMK4 (126956231): calcium/calmodulin-dependent protein kinase IV [K05869; EC 2.7.11.17]
- DRD1 (126956339): dopamine receptor D1 [K04144]
- 126956436: histone H3.Y [K11253]
- 126956617: histone H2B type 1-K-like [K11252]
- HDAC3 (126957249): histone deacetylase 3 isoform X1 [K11404; EC 3.5.1.98]
- SLC6A3 (126957406): sodium-dependent dopamine transporter [K05036]
- HDAC1 (126957492): histone deacetylase 1 [K06067; EC 3.5.1.98]
- MAP2K1 (126957976): mitogen-activated protein kinase kinase 1 [K04368; EC 2.7.12.2]
- CALML4 (126958173): LOW QUALITY PROTEIN: calmodulin-like protein 4 [K02183]
- 126958195: histone H2A.Z [K11251]
- SOS2 (126958499): son of sevenless [K03099]
- GNG2 (126958548): guanine nucleotide-binding protein G(I)/G(S)/G(O) subunit gamma-2 [K07826]
- SHC4 (126958692): SHC-transforming protein 4 [K17449]
- GNB5 (126959042): guanine nucleotide-binding protein subunit beta-5 [K04539]
- CALM1 (126959699): calmodulin-1 isoform X1 [K02183]
- SLC18A1 (126961455): LOW QUALITY PROTEIN: chromaffin granule amine transporter [K08155]
- CRH (126961526): corticoliberin [K05256]
- 126961592: calmodulin-1-like [K02183]
- PKIA (126961714): cAMP-dependent protein kinase inhibitor alpha [K15985]
- 126962053: histone H3.3A-like [K11253]
- CALML5 (126962311): calmodulin-like protein 5 [K02183]
- CALML3 (126962328): calmodulin-like protein 3 [K02183]
- SLC29A3 (126962513): equilibrative nucleoside transporter 3 isoform X1 [K15014]
- 126962516: core histone macro-H2A.2 [K11251]
- SLC18A2 (126962692): synaptic vesicular amine transporter [K08155]
- PRKACB (126963591): cAMP-dependent protein kinase catalytic subunit beta isoform X1 [K04345; EC 2.7.11.11]
- GNG5 (126963646): guanine nucleotide-binding protein G(I)/G(S)/G(O) subunit gamma-5 [K04542]
- ATF4 (126963745): cyclic AMP-dependent transcription factor ATF-4 [K04374]

Compounds on the reference map, across all species:
L-Glutamate; Hydrogen peroxide; Calcium cation; L-Tyrosine; Adenosine; 3,4-Dihydroxy-L-phenylalanine; Ethanol; 3',5'-Cyclic AMP; 3,4-Dihydroxyphenylacetate; Dopamine

This pathway is Alcoholism - Macaca thibetana thibetana (Pere David's macaque).
KEGG pathway mthb05034
Class: Human Diseases > Substance dependence

Alcoholism, also called dependence on alcohol (ethanol), is a chronic relapsing disorder that is progressive and has serious detrimental health outcomes. As one of the primary mediators of the rewarding effects of alcohol, dopaminergic ventral tegmental area (VTA) projections to the nucleus accumbens (NAc) have been identified. Acute exposure to alcohol stimulates dopamine release into the NAc, which activates D1 receptors, stimulating PKA signaling and subsequent CREB-mediated gene expression, whereas chronic alcohol exposure leads to an adaptive downregulation of this pathway, in particular of CREB function. The decreased CREB function in the NAc may promote the intake of drugs of abuse to achieve an increase in reward and thus may be involved in the regulation of positive affective states of addiction. PKA signaling also affects NMDA receptor activity and may play an important role in neuroadaptation in response to chronic alcohol exposure.

Diseases:
- Alcohol dependence (H01611)

Related pathways:
- MAPK signaling pathway; Dopaminergic synapse
